A KEGG organism pathway
Organism: Cyclonatronum proteinivorum (Prokaryotes > Bacteria > Balneolota > Cyclonatronum)
Derived from the reference map by orthology, which does not show that the pathway is active here.

## Reactions
* Chloroacetaldehyde => Chloroacetic acid. Chloroacetaldehyde + NAD+ + H2O <=> Chloroacetic acid + NADH + H+ (R05286, EC 1.2.1.3). Catalysed by aldehyde dehydrogenase (NAD+): CYPRO_1155, CYPRO_2064.
* Chloroacetic acid => Glycolate. Chloroacetic acid + H2O <=> Glycolate + Hydrochloric acid (R05287, EC 3.8.1.2). Catalysed by 2-haloacid dehalogenase: CYPRO_1490.
* trans-3-Chloro-2-propene-1-ol => trans-3-Chloroallyl aldehyde. trans-3-Chloro-2-propene-1-ol + NAD+ <=> trans-3-Chloroallyl aldehyde + NADH + H+ (R05233, EC 1.1.1.1). Catalysed by acetaldehyde dehydrogenase / alcohol dehydrogenase: CYPRO_2004.
* trans-3-Chloroallyl aldehyde => trans-3-Chloroacrylic acid. trans-3-Chloroallyl aldehyde + H2O <=> trans-3-Chloroacrylic acid + 2 H+ (R05237, EC 1.2.1.3). Catalysed by aldehyde dehydrogenase (NAD+): CYPRO_1155, CYPRO_2064.
* cis-3-Chloro-2-propene-1-ol => cis-3-Chloroallyl aldehyde. cis-3-Chloro-2-propene-1-ol + NAD+ <=> cis-3-Chloroallyl aldehyde + NADH + H+ (R05234, EC 1.1.1.1). Catalysed by acetaldehyde dehydrogenase / alcohol dehydrogenase: CYPRO_2004.
* cis-3-Chloroallyl aldehyde => cis-3-Chloroacrylic acid. cis-3-Chloroallyl aldehyde + H2O <=> cis-3-Chloroacrylic acid + 2 H+ (R05238, EC 1.2.1.3). Catalysed by aldehyde dehydrogenase (NAD+): CYPRO_1155, CYPRO_2064.

This pathway is Chloroalkane and chloroalkene degradation - Cyclonatronum proteinivorum.
KEGG pathway cprv00625
Class: Metabolism > Xenobiotics biodegradation and metabolism
